L-lysine biosynthesis via DAP pathway in Ruthenibacterium lactatiformans

Class: Amino-acid biosynthesis. Proteins placed by automatic annotation (unreviewed entries).

Sub-pathway: (S)-tetrahydrodipicolinate from L-aspartate
Step 1 of 4: aspartate kinase (EC 2.7.2.4). Genes: TQ39_14340 (A0A0D8IX27)
  L-aspartate + ATP = 4-phospho-L-aspartate + ADP [RHEA:23776]
Step 3 of 4: 4-hydroxy-tetrahydrodipicolinate synthase (EC 4.3.3.7). Genes: dapA (TQ39_12160, A0A0D8IXP4), dapA (TQ39_00635, A0A0D8J382)
  L-aspartate 4-semialdehyde + pyruvate = (2S,4S)-4-hydroxy-2,3,4,5-tetrahydrodipicolinate + H2O + H(+) [RHEA:34171]
Step 4 of 4: 4-hydroxy-tetrahydrodipicolinate reductase (EC 1.17.1.8). Genes: dapB (TQ39_00640, A0A0D8J6E3)
  (S)-2,3,4,5-tetrahydrodipicolinate + NAD(+) + H2O = (2S,4S)-4-hydroxy-2,3,4,5-tetrahydrodipicolinate + NADH + H(+) [RHEA:35323]
  (S)-2,3,4,5-tetrahydrodipicolinate + NADP(+) + H2O = (2S,4S)-4-hydroxy-2,3,4,5-tetrahydrodipicolinate + NADPH + H(+) [RHEA:35331]

Sub-pathway: LL-2,6-diaminopimelate from (S)-tetrahydrodipicolinate (aminotransferase route)
Step 1 of 1: LL-diaminopimelate aminotransferase (EC 2.6.1.83). Genes: dapL (TQ39_03445, A0A0D8J2C8)
  (2S,6S)-2,6-diaminopimelate + 2-oxoglutarate = (S)-2,3,4,5-tetrahydrodipicolinate + L-glutamate + H2O + H(+) [RHEA:23988]

Sub-pathway: DL-2,6-diaminopimelate from LL-2,6-diaminopimelate
Step 1 of 1: diaminopimelate epimerase (EC 5.1.1.7). Genes: dapF (TQ39_03455, A0A0D8J379)
  (2S,6S)-2,6-diaminopimelate = meso-2,6-diaminopimelate [RHEA:15393]

Sub-pathway: L-lysine from DL-2,6-diaminopimelate
Step 1 of 1: diaminopimelate decarboxylase (EC 4.1.1.20). Genes: lysA (TQ39_01645, A0A0D8J432)
  meso-2,6-diaminopimelate + H(+) = L-lysine + CO2 [RHEA:15101]
